Methylglyoxal Metabolism in Bifidobacterium tsurumiense JCM 13495
Subsystem of EMBL GEMs Bifidobacterium tsurumiense JCM 13495, a genome-scale metabolic model of Bifidobacterium tsurumiense JCM 13495. It holds 5 reactions and 6 genes.
The model file names no subsystems; reactions are grouped by the subsystem or pathway that their identifiers have in BiGG, VMH, KEGG or MetaCyc, so a group may be only a fragment of its pathway.

1. Methylglyoxal synthase (MGSA), EC 4.2.3.3
   Dihydroxyacetone phosphate => Methylglyoxal + Phosphate  (cytosol)
   Genes: WP_034533444.1 (can also be spontaneous)

2. Aldose reductase (methylglyoxal) (ALR2), EC 1.1.1.-
   H+ + Methylglyoxal + NADPH => Acetol + NADP+  (cytosol)
   Genes: WP_026641783.1 or WP_026641859.1 or WP_026642923.1 or WP_034534440.1

3. D-Lactaldehyde:NAD+ 1-oxidoreductase (LALDO2x), EC 1.1.1.79
   H+ + Methylglyoxal + NADH => D-Lactaldehyde + NAD+  (cytosol)

4. Lacaldehyde reductase (R-propane-1,2-diol forming) (LCARR), EC 1.1.1.77
   H+ + D-Lactaldehyde + NADH <=> (R)-Propane-1,2-diol + NAD+  (cytosol)
   Genes: WP_026641756.1

5. L-Lactaldehyde:NADP+ 1-oxidoreductase (LALDO3), EC 1.2.1.49
   H+ + Methylglyoxal + NADPH => L-Lactaldehyde + NADP+  (cytosol)